Clusters of the STRING functional association network
Organism: Planococcus rifietoensis

Lipid oxidation, and Butanoate metabolism: ALS73808.1 (hydroxymethylglutaryl-CoA lyase); ALS73809.1 (acetyl-CoA acetyltransferase); ALS74214.1 (acyl-CoA dehydrogenase); ALS74336.1 (Electron transfer flavoprotein subunit alpha); ALS74337.1 (Electron transfer flavoprotein subunit beta); ALS74338.1 (enoyl-CoA hydratase); ALS74339.1 (TetR family transcriptional regulator); ALS74340.1 (Long-chain fatty acid--CoA ligase); ALS74437.1 (succinyl-CoA--3-ketoacid-CoA transferase); ALS74438.1 (succinyl-CoA--3-ketoacid-CoA transferase); ALS74515.1 (acyl-CoA dehydrogenase); ALS74516.1 (acetyl-CoA acetyltransferase); ALS74517.1 (3-hydroxyacyl-CoA dehydrogenase); ALS74571.1 (enoyl-CoA hydratase); ALS74573.1 (Long-chain fatty acid--CoA ligase); ALS74597.1 (enoyl-CoA hydratase); ALS74738.1 (Catalyzes the formation of acetoacetate from 3-hydroxybutyrate); ALS74999.1 (3-hydroxybutyryl-CoA dehydrogenase); ALS77012.1 (acyl-CoA dehydrogenase); ALS75131.1 (acyl-CoA dehydrogenase); ALS75133.1 (acetyl-CoA acetyltransferase); ALS75293.1 (Long-chain fatty acid--CoA ligase); ALS75720.1 (hydroxymethylglutaryl-CoA lyase); ALS77090.1 (Long-chain fatty acid--CoA ligase); ALS76083.1 (enoyl-CoA hydratase); ALS76089.1 (enoyl-CoA hydratase); ALS76090.1 (3-hydroxybutyryl-CoA dehydrogenase); ALS76096.1 (Beta-ketoadipyl CoA thiolase); ALS76231.1 (Hypothetical protein); ALS76233.1 (acetyl-CoA acetyltransferase); ALS76234.1 (3-hydroxybutyryl-CoA dehydrogenase); ALS76235.1 (acyl-CoA dehydrogenase); ALS76236.1 (acyl-CoA dehydrogenase); ALS76355.1 (3-hydroxybutyryl-CoA dehydrogenase); ALS76575.1 (3-hydroxybutyryl-CoA dehydrogenase); ALS76797.1 (enoyl-CoA hydratase)
Lipid oxidation, and 3-hydroxyacyl-CoA dehydrogenase: ALS73808.1 (hydroxymethylglutaryl-CoA lyase); ALS73809.1 (acetyl-CoA acetyltransferase); ALS74214.1 (acyl-CoA dehydrogenase); ALS74336.1 (Electron transfer flavoprotein subunit alpha); ALS74337.1 (Electron transfer flavoprotein subunit beta); ALS74338.1 (enoyl-CoA hydratase); ALS74339.1 (TetR family transcriptional regulator); ALS74437.1 (succinyl-CoA--3-ketoacid-CoA transferase); ALS74438.1 (succinyl-CoA--3-ketoacid-CoA transferase); ALS74515.1 (acyl-CoA dehydrogenase); ALS74516.1 (acetyl-CoA acetyltransferase); ALS74517.1 (3-hydroxyacyl-CoA dehydrogenase); ALS74571.1 (enoyl-CoA hydratase); ALS74597.1 (enoyl-CoA hydratase); ALS74738.1 (Catalyzes the formation of acetoacetate from 3-hydroxybutyrate); ALS74999.1 (3-hydroxybutyryl-CoA dehydrogenase); ALS75131.1 (acyl-CoA dehydrogenase); ALS75133.1 (acetyl-CoA acetyltransferase); ALS75720.1 (hydroxymethylglutaryl-CoA lyase); ALS76083.1 (enoyl-CoA hydratase); ALS76089.1 (enoyl-CoA hydratase); ALS76090.1 (3-hydroxybutyryl-CoA dehydrogenase); ALS76096.1 (Beta-ketoadipyl CoA thiolase); ALS76231.1 (Hypothetical protein); ALS76233.1 (acetyl-CoA acetyltransferase); ALS76234.1 (3-hydroxybutyryl-CoA dehydrogenase); ALS76235.1 (acyl-CoA dehydrogenase); ALS76236.1 (acyl-CoA dehydrogenase); ALS76355.1 (3-hydroxybutyryl-CoA dehydrogenase); ALS76575.1 (3-hydroxybutyryl-CoA dehydrogenase); ALS76797.1 (enoyl-CoA hydratase)
Butanoate metabolism, and Thiolase: ALS73808.1 (hydroxymethylglutaryl-CoA lyase); ALS73809.1 (acetyl-CoA acetyltransferase); ALS74214.1 (acyl-CoA dehydrogenase); ALS74338.1 (enoyl-CoA hydratase); ALS74437.1 (succinyl-CoA--3-ketoacid-CoA transferase); ALS74438.1 (succinyl-CoA--3-ketoacid-CoA transferase); ALS74516.1 (acetyl-CoA acetyltransferase); ALS74517.1 (3-hydroxyacyl-CoA dehydrogenase); ALS74571.1 (enoyl-CoA hydratase); ALS74597.1 (enoyl-CoA hydratase); ALS74738.1 (Catalyzes the formation of acetoacetate from 3-hydroxybutyrate); ALS74999.1 (3-hydroxybutyryl-CoA dehydrogenase); ALS75131.1 (acyl-CoA dehydrogenase); ALS75133.1 (acetyl-CoA acetyltransferase); ALS75720.1 (hydroxymethylglutaryl-CoA lyase); ALS76083.1 (enoyl-CoA hydratase); ALS76089.1 (enoyl-CoA hydratase); ALS76090.1 (3-hydroxybutyryl-CoA dehydrogenase); ALS76096.1 (Beta-ketoadipyl CoA thiolase); ALS76233.1 (acetyl-CoA acetyltransferase); ALS76234.1 (3-hydroxybutyryl-CoA dehydrogenase); ALS76236.1 (acyl-CoA dehydrogenase); ALS76355.1 (3-hydroxybutyryl-CoA dehydrogenase); ALS76575.1 (3-hydroxybutyryl-CoA dehydrogenase); ALS76797.1 (enoyl-CoA hydratase)
Benzoate degradation, and Lipid oxidation: ALS73809.1 (acetyl-CoA acetyltransferase); ALS74338.1 (enoyl-CoA hydratase); ALS74516.1 (acetyl-CoA acetyltransferase); ALS74517.1 (3-hydroxyacyl-CoA dehydrogenase); ALS74571.1 (enoyl-CoA hydratase); ALS74999.1 (3-hydroxybutyryl-CoA dehydrogenase); ALS75131.1 (acyl-CoA dehydrogenase); ALS75133.1 (acetyl-CoA acetyltransferase); ALS76089.1 (enoyl-CoA hydratase); ALS76090.1 (3-hydroxybutyryl-CoA dehydrogenase); ALS76096.1 (Beta-ketoadipyl CoA thiolase); ALS76233.1 (acetyl-CoA acetyltransferase); ALS76234.1 (3-hydroxybutyryl-CoA dehydrogenase); ALS76236.1 (acyl-CoA dehydrogenase); ALS76355.1 (3-hydroxybutyryl-CoA dehydrogenase); ALS76575.1 (3-hydroxybutyryl-CoA dehydrogenase); ALS76797.1 (enoyl-CoA hydratase)
Thiolase, and Acyl-CoA dehydrogenase, conserved site: ALS74516.1 (acetyl-CoA acetyltransferase); ALS74517.1 (3-hydroxyacyl-CoA dehydrogenase); ALS75131.1 (acyl-CoA dehydrogenase); ALS75133.1 (acetyl-CoA acetyltransferase); ALS76096.1 (Beta-ketoadipyl CoA thiolase); ALS76233.1 (acetyl-CoA acetyltransferase); ALS76236.1 (acyl-CoA dehydrogenase)
Enoyl-CoA hydratase/isomerase, and 3-hydroxyacyl-CoA dehydrogenase: ALS74571.1 (enoyl-CoA hydratase); ALS76089.1 (enoyl-CoA hydratase); ALS76090.1 (3-hydroxybutyryl-CoA dehydrogenase); ALS76575.1 (3-hydroxybutyryl-CoA dehydrogenase); ALS76797.1 (enoyl-CoA hydratase)
Synthesis and degradation of ketone bodies: ALS73808.1 (hydroxymethylglutaryl-CoA lyase); ALS74437.1 (succinyl-CoA--3-ketoacid-CoA transferase); ALS74438.1 (succinyl-CoA--3-ketoacid-CoA transferase); ALS74738.1 (Catalyzes the formation of acetoacetate from 3-hydroxybutyrate); ALS75720.1 (hydroxymethylglutaryl-CoA lyase)
Electron transfer flavoprotein domain, and 4Fe-4S dicluster domain: ALS74336.1 (Electron transfer flavoprotein subunit alpha); ALS74337.1 (Electron transfer flavoprotein subunit beta); ALS74515.1 (acyl-CoA dehydrogenase); ALS76231.1 (Hypothetical protein); ALS76235.1 (acyl-CoA dehydrogenase)
CoA-ligase activity: ALS74340.1 (Long-chain fatty acid--CoA ligase); ALS74573.1 (Long-chain fatty acid--CoA ligase); ALS77012.1 (acyl-CoA dehydrogenase); ALS75293.1 (Long-chain fatty acid--CoA ligase); ALS77090.1 (Long-chain fatty acid--CoA ligase)
Large ribosomal subunit, and Protein transport by the Sec complex: secY (Preprotein translocase subunit SecY); rplO (50S ribosomal protein L15); rpmD (50S ribosomal protein L30); rplR (50S ribosomal protein L18); rplF (50S ribosomal protein L6)
Mixed, incl. Quinone oxidoreductase/zeta-crystallin, conserved site, and MaoC-like dehydratase domain: ALS76082.1 (acyl-CoA dehydrogenase); ALS77091.1 (Alcohol dehydrogenase); ALS76084.1 (TRAP transporter); ALS76085.1 (Neu5Ac permease); ALS76086.1 (Hypothetical protein); ALS76087.1 (Transcriptional regulator); ALS76088.1 (Hypothetical protein); ALS77092.1 (Aminoglycoside phosphotransferase); ALS76091.1 (Hypothetical protein); ALS76092.1 (Hypothetical protein); ALS76093.1 (2-deoxy-D-gluconate 3-dehydrogenase); ALS76094.1 (Short-chain fatty acid transporter); ALS76095.1 (Quinone oxidoreductase)
Mixed, incl. TRAP transporter large membrane protein DctM, and C4-dicarboxylate transport: ALS76084.1 (TRAP transporter); ALS76085.1 (Neu5Ac permease); ALS76086.1 (Hypothetical protein); ALS76087.1 (Transcriptional regulator); ALS76088.1 (Hypothetical protein)
Mixed, incl. MaoC-like dehydratase domain, and C4-dicarboxylate anaerobic carrier: ALS76091.1 (Hypothetical protein); ALS76092.1 (Hypothetical protein); ALS76093.1 (2-deoxy-D-gluconate 3-dehydrogenase); ALS76094.1 (Short-chain fatty acid transporter); ALS76095.1 (Quinone oxidoreductase)
Amino-acid biosynthesis, and ACT domain: asd (Aspartate-semialdehyde dehydrogenase); lysA (Diaminopimelate decarboxylase); aroC (Chorismate synthase); aroB (3-dehydroquinate synthase); ALS73855.1 (Chorismate mutase); ALS73856.1 (Prephenate dehydrogenase); aroA (3-phosphoshikimate 1-carboxyvinyltransferase); dapB (4-hydroxy-tetrahydrodipicolinate reductase); dapF (Diaminopimelate epimerase); aroK (Shikimate kinase); aroE (Shikimate dehydrogenase); pheA (Prephenate dehydratase); ALS74283.1 (ACT domain-containing protein); obg (GTPase Obg); ALS74287.1 (Hypothetical protein); ALS74333.1 (Aspartate kinase); ALS74415.1 (Chorismate mutase); ALS74443.1 (Pyruvate oxidase); ilvD (Dihydroxy-acid dehydratase); ilvA (Threonine dehydratase); ALS74880.1 (2-hydroxy-acid oxidase); trpA (Tryptophan synthase subunit alpha); trpB (Tryptophan synthase subunit beta); trpC (Indole-3-glycerol phosphate synthase); trpD (Anthranilate phosphoribosyltransferase); aroK-2 (Shikimate kinase); ALS75313.1 (Anthranilate synthase subunit II); trpE (Anthranilate synthase subunit I); leuD (Isopropylmalate isomerase); leuC (Isopropylmalate isomerase); leuB (3-isopropylmalate dehydrogenase); leuA (2-isopropylmalate synthase); ilvC (Ketol-acid reductoisomerase); ALS75467.1 (Acetolactate synthase small subunit); ALS75468.1 (Acetolactate synthase catalytic subunit); ilvE (Branched-chain amino acid aminotransferase); ALS75657.1 (Branched chain amino acid aminotransferase); ALS75703.1 (Anthranilate synthase); ALS75704.1 (Aminobenzoate synthetase); leuC-2 (Isopropylmalate isomerase); leuD-2 (Isopropylmalate isomerase); ALS77059.1 (Aldehyde dehydrogenase); ALS75810.1 (Glyoxal reductase); dapA (4-hydroxy-tetrahydrodipicolinate synthase); ALS76386.1 (Glyoxalase); ALS76448.1 (D-glycerate dehydrogenase); ALS76449.1 (Glyoxal reductase); ALS76624.1 (Aspartate kinase); ALS76625.1 (Homoserine dehydrogenase); ALS76626.1 (Threonine synthase); thrB (Homoserine kinase); dsdA (D-serine dehydratase); ALS76853.1 (Serine dehydratase); ALS76854.1 (Serine dehydratase)
Amino-acid biosynthesis, and Phenylalanine, tyrosine and tryptophan biosynthesis: asd (Aspartate-semialdehyde dehydrogenase); lysA (Diaminopimelate decarboxylase); aroC (Chorismate synthase); aroB (3-dehydroquinate synthase); ALS73855.1 (Chorismate mutase); ALS73856.1 (Prephenate dehydrogenase); aroA (3-phosphoshikimate 1-carboxyvinyltransferase); dapB (4-hydroxy-tetrahydrodipicolinate reductase); dapF (Diaminopimelate epimerase); aroK (Shikimate kinase); aroE (Shikimate dehydrogenase); pheA (Prephenate dehydratase); ALS74283.1 (ACT domain-containing protein); obg (GTPase Obg); ALS74287.1 (Hypothetical protein); ALS74333.1 (Aspartate kinase); ALS74415.1 (Chorismate mutase); ALS74443.1 (Pyruvate oxidase); ilvD (Dihydroxy-acid dehydratase); ALS74880.1 (2-hydroxy-acid oxidase); trpA (Tryptophan synthase subunit alpha); trpB (Tryptophan synthase subunit beta); trpC (Indole-3-glycerol phosphate synthase); trpD (Anthranilate phosphoribosyltransferase); aroK-2 (Shikimate kinase); ALS75313.1 (Anthranilate synthase subunit II); trpE (Anthranilate synthase subunit I); leuD (Isopropylmalate isomerase); leuC (Isopropylmalate isomerase); leuB (3-isopropylmalate dehydrogenase); leuA (2-isopropylmalate synthase); ilvC (Ketol-acid reductoisomerase); ALS75467.1 (Acetolactate synthase small subunit); ALS75468.1 (Acetolactate synthase catalytic subunit); ilvE (Branched-chain amino acid aminotransferase); ALS75657.1 (Branched chain amino acid aminotransferase); ALS75703.1 (Anthranilate synthase); ALS75704.1 (Aminobenzoate synthetase); leuC-2 (Isopropylmalate isomerase); leuD-2 (Isopropylmalate isomerase); ALS77059.1 (Aldehyde dehydrogenase); dapA (4-hydroxy-tetrahydrodipicolinate synthase); ALS76624.1 (Aspartate kinase); ALS76625.1 (Homoserine dehydrogenase); ALS76626.1 (Threonine synthase); thrB (Homoserine kinase)
2-Oxocarboxylic acid metabolism, and Lysine biosynthesis: asd (Aspartate-semialdehyde dehydrogenase); lysA (Diaminopimelate decarboxylase); dapB (4-hydroxy-tetrahydrodipicolinate reductase); dapF (Diaminopimelate epimerase); ALS74333.1 (Aspartate kinase); ALS74443.1 (Pyruvate oxidase); ilvD (Dihydroxy-acid dehydratase); ALS74880.1 (2-hydroxy-acid oxidase); leuD (Isopropylmalate isomerase); leuC (Isopropylmalate isomerase); leuB (3-isopropylmalate dehydrogenase); leuA (2-isopropylmalate synthase); ilvC (Ketol-acid reductoisomerase); ALS75467.1 (Acetolactate synthase small subunit); ALS75468.1 (Acetolactate synthase catalytic subunit); ilvE (Branched-chain amino acid aminotransferase); ALS75657.1 (Branched chain amino acid aminotransferase); leuC-2 (Isopropylmalate isomerase); leuD-2 (Isopropylmalate isomerase); ALS77059.1 (Aldehyde dehydrogenase); dapA (4-hydroxy-tetrahydrodipicolinate synthase); ALS76624.1 (Aspartate kinase); ALS76625.1 (Homoserine dehydrogenase); ALS76626.1 (Threonine synthase); thrB (Homoserine kinase)
Valine, leucine and isoleucine biosynthesis: ALS74443.1 (Pyruvate oxidase); ilvD (Dihydroxy-acid dehydratase); ALS74880.1 (2-hydroxy-acid oxidase); leuD (Isopropylmalate isomerase); leuC (Isopropylmalate isomerase); leuB (3-isopropylmalate dehydrogenase); leuA (2-isopropylmalate synthase); ilvC (Ketol-acid reductoisomerase); ALS75467.1 (Acetolactate synthase small subunit); ALS75468.1 (Acetolactate synthase catalytic subunit); ilvE (Branched-chain amino acid aminotransferase); ALS75657.1 (Branched chain amino acid aminotransferase); leuC-2 (Isopropylmalate isomerase); leuD-2 (Isopropylmalate isomerase); ALS77059.1 (Aldehyde dehydrogenase)
Valine, leucine and isoleucine biosynthesis: ilvD (Dihydroxy-acid dehydratase); leuD (Isopropylmalate isomerase); leuC (Isopropylmalate isomerase); leuB (3-isopropylmalate dehydrogenase); leuA (2-isopropylmalate synthase); ilvC (Ketol-acid reductoisomerase); ALS75467.1 (Acetolactate synthase small subunit); ALS75468.1 (Acetolactate synthase catalytic subunit); leuC-2 (Isopropylmalate isomerase); leuD-2 (Isopropylmalate isomerase)
Valine metabolic process, and Acetolactate synthase complex: ilvD (Dihydroxy-acid dehydratase); leuA (2-isopropylmalate synthase); ilvC (Ketol-acid reductoisomerase); ALS75467.1 (Acetolactate synthase small subunit); ALS75468.1 (Acetolactate synthase catalytic subunit)
Leucine biosynthesis: leuD (Isopropylmalate isomerase); leuC (Isopropylmalate isomerase); leuB (3-isopropylmalate dehydrogenase); leuC-2 (Isopropylmalate isomerase); leuD-2 (Isopropylmalate isomerase)
Threonine biosynthetic process: asd (Aspartate-semialdehyde dehydrogenase); ALS74333.1 (Aspartate kinase); ALS76624.1 (Aspartate kinase); ALS76625.1 (Homoserine dehydrogenase); ALS76626.1 (Threonine synthase); thrB (Homoserine kinase)
Aromatic amino acid family biosynthetic process: aroC (Chorismate synthase); aroB (3-dehydroquinate synthase); ALS73855.1 (Chorismate mutase); ALS73856.1 (Prephenate dehydrogenase); aroA (3-phosphoshikimate 1-carboxyvinyltransferase); aroK (Shikimate kinase); aroE (Shikimate dehydrogenase); ALS74415.1 (Chorismate mutase); trpA (Tryptophan synthase subunit alpha); trpB (Tryptophan synthase subunit beta); trpC (Indole-3-glycerol phosphate synthase); trpD (Anthranilate phosphoribosyltransferase); aroK-2 (Shikimate kinase); ALS75313.1 (Anthranilate synthase subunit II); trpE (Anthranilate synthase subunit I); ALS75703.1 (Anthranilate synthase); ALS75704.1 (Aminobenzoate synthetase)
Chorismate metabolic process: aroC (Chorismate synthase); aroB (3-dehydroquinate synthase); ALS73856.1 (Prephenate dehydrogenase); aroA (3-phosphoshikimate 1-carboxyvinyltransferase); ALS74415.1 (Chorismate mutase)
Tryptophan biosynthesis: trpA (Tryptophan synthase subunit alpha); trpB (Tryptophan synthase subunit beta); trpC (Indole-3-glycerol phosphate synthase); trpD (Anthranilate phosphoribosyltransferase); ALS75313.1 (Anthranilate synthase subunit II); trpE (Anthranilate synthase subunit I)
Ammonia-lyase activity, and Aldo-keto reductase family 5G: ilvA (Threonine dehydratase); ALS75810.1 (Glyoxal reductase); ALS76386.1 (Glyoxalase); ALS76448.1 (D-glycerate dehydrogenase); ALS76449.1 (Glyoxal reductase); dsdA (D-serine dehydratase); ALS76853.1 (Serine dehydratase); ALS76854.1 (Serine dehydratase)
Sulfur amino acid metabolic process, and Putative C-S lyase: ALS73889.1 (Thiosulfate sulfurtransferase); ALS74404.1 (GAF domain-containing protein); ALS74405.1 (Methionine gamma-lyase); metK (S-adenosylmethionine synthetase); ALS74474.1 (Fis family transcriptional regulator); ALS74719.1 (Homoserine dehydrogenase); ALS76986.1 (Catalyzes the formation of cystathionine from L-cysteine and O-succiny); ALS74745.1 (Cysteine synthase); ALS74851.1 (Thiosulfate sulfurtransferase); ALS74891.1 (5-methyltetrahydropteroyltriglutamate-- homocysteine methyltransferase); ALS75026.1 (Methionine synthase); ALS77010.1 (Homocysteine methyltransferase); ALS75504.1 (Cysteine synthase); mmuM (Converts homocysteine and S-adenosyl-methionine to methionine and S-ad); ALS76030.1 (LL-diaminopimelate aminotransferase); ALS76140.1 (O-acetylhomoserine aminocarboxypropyltransferase); metXA (Homoserine O-acetyltransferase); ALS76184.1 (Cysteine synthase); ALS76185.1 (Catalyzes the formation of cystathionine from L-cysteine and O-succiny); ALS76503.1 (Aminotransferase); ALS76577.1 (Catalyzes the formation of cystathionine from L-cysteine and O-succiny); ALS76578.1 (Catalyzes the formation of cystathionine from L-cysteine and O-succiny); ALS76665.1 (Cystathionine gamma-synthase)
Cysteine metabolic process: ALS73889.1 (Thiosulfate sulfurtransferase); ALS74474.1 (Fis family transcriptional regulator); ALS74745.1 (Cysteine synthase); ALS74851.1 (Thiosulfate sulfurtransferase); ALS75504.1 (Cysteine synthase); ALS76184.1 (Cysteine synthase); ALS76185.1 (Catalyzes the formation of cystathionine from L-cysteine and O-succiny); ALS76503.1 (Aminotransferase); ALS76577.1 (Catalyzes the formation of cystathionine from L-cysteine and O-succiny); ALS76578.1 (Catalyzes the formation of cystathionine from L-cysteine and O-succiny); ALS76665.1 (Cystathionine gamma-synthase)
Cysteine synthase, and Cys/Met metabolism, pyridoxal phosphate-dependent enzyme: ALS74745.1 (Cysteine synthase); ALS75504.1 (Cysteine synthase); ALS76577.1 (Catalyzes the formation of cystathionine from L-cysteine and O-succiny); ALS76578.1 (Catalyzes the formation of cystathionine from L-cysteine and O-succiny); ALS76665.1 (Cystathionine gamma-synthase)
Ribosome: rpsO (30S ribosomal protein S15); efp (Elongation factor P); rpsU (30S ribosomal protein S21); rpsT (30S ribosomal protein S20); rpmA (50S ribosomal protein L27); rplU (50S ribosomal protein L21); rplT (50S ribosomal protein L20); rpmI (50S ribosomal protein L35); rpsI (30S ribosomal protein S9); rplM (50S ribosomal protein L13); rplQ (50S ribosomal protein L17); rpmJ (50S ribosomal protein L36); fusA (Elongation factor G); rplL (50S ribosomal protein L7/L12); rplJ (50S ribosomal protein L10); rplA (50S ribosomal protein L1); rplK (50S ribosomal protein L11); rplY (50S ribosomal protein L25/general stress protein Ctc); rpmH (50S ribosomal protein L34); rpsF (30S ribosomal protein S6); rpsR (30S ribosomal protein S18); rplI (50S ribosomal protein L9); rpmE (50S ribosomal protein L31); rpmB (50S ribosomal protein L28); rpsP (30S ribosomal protein S16); rplS (50S ribosomal protein L19)
Homocysteine-binding domain, and UROD/MetE-like superfamily: ALS74405.1 (Methionine gamma-lyase); metK (S-adenosylmethionine synthetase); ALS74891.1 (5-methyltetrahydropteroyltriglutamate-- homocysteine methyltransferase); ALS75026.1 (Methionine synthase); ALS77010.1 (Homocysteine methyltransferase)
Ribosome: rpsO (30S ribosomal protein S15); rpmA (50S ribosomal protein L27); rplU (50S ribosomal protein L21); rplT (50S ribosomal protein L20); rpmI (50S ribosomal protein L35); rpsI (30S ribosomal protein S9); rplM (50S ribosomal protein L13); rplQ (50S ribosomal protein L17); rpmJ (50S ribosomal protein L36); fusA (Elongation factor G); rplL (50S ribosomal protein L7/L12); rplJ (50S ribosomal protein L10); rplA (50S ribosomal protein L1); rplK (50S ribosomal protein L11); rpsF (30S ribosomal protein S6); rpsR (30S ribosomal protein S18); rplI (50S ribosomal protein L9); rpsP (30S ribosomal protein S16); rplS (50S ribosomal protein L19)
Mixed, incl. Histidine biosynthesis, and Haloacid dehalogenase-like hydrolase: ALS74403.1 (Catalyzes the formation of L-histidinol from L-histidinol phosphate); ALS74544.1 (Phosphocarrier protein Chr); whiA (Sporulation regulator WhiA); ALS74546.1 (Hypothetical protein); ALS74547.1 (RNase adaptor protein RapZ); ALS74548.1 (NUDIX hydrolase); hisI (Bifunctional phosphoribosyl-AMP cyclohydrolase/phosphoribosyl-ATP pyro); hisF (Imidazole glycerol phosphate synthase cyclase subunit); hisA (1-(5-phosphoribosyl)-5-((5- phosphoribosylamino)methylideneamino)imida); hisH (Imidazole glycerol phosphate synthase subunit HisH); hisB (Imidazoleglycerol-phosphate dehydratase); hisD (Histidinol dehydrogenase); hisG (ATP phosphoribosyltransferase); hisZ (ATP phosphoribosyltransferase regulatory subunit); ALS74558.1 (Acetyltransferase); ALS74559.1 (Pyrophosphatase); ALS74560.1 (Hypothetical protein); lgt (Prolipoprotein diacylglyceryl transferase); hprK (Serine kinase); hisD-2 (Histidinol dehydrogenase); hisC (Histidinol-phosphate aminotransferase); ALS76613.1 (Haloacid dehalogenase)
Histidine biosynthesis, and Haloacid dehalogenase-like hydrolase: ALS74403.1 (Catalyzes the formation of L-histidinol from L-histidinol phosphate); hisI (Bifunctional phosphoribosyl-AMP cyclohydrolase/phosphoribosyl-ATP pyro); hisF (Imidazole glycerol phosphate synthase cyclase subunit); hisA (1-(5-phosphoribosyl)-5-((5- phosphoribosylamino)methylideneamino)imida); hisH (Imidazole glycerol phosphate synthase subunit HisH); hisB (Imidazoleglycerol-phosphate dehydratase); hisD (Histidinol dehydrogenase); hisG (ATP phosphoribosyltransferase); hisZ (ATP phosphoribosyltransferase regulatory subunit); ALS74558.1 (Acetyltransferase); ALS74559.1 (Pyrophosphatase); ALS74560.1 (Hypothetical protein); lgt (Prolipoprotein diacylglyceryl transferase); hprK (Serine kinase); hisD-2 (Histidinol dehydrogenase); hisC (Histidinol-phosphate aminotransferase); ALS76613.1 (Haloacid dehalogenase)
Histidine biosynthesis: hisI (Bifunctional phosphoribosyl-AMP cyclohydrolase/phosphoribosyl-ATP pyro); hisF (Imidazole glycerol phosphate synthase cyclase subunit); hisA (1-(5-phosphoribosyl)-5-((5- phosphoribosylamino)methylideneamino)imida); hisH (Imidazole glycerol phosphate synthase subunit HisH); hisB (Imidazoleglycerol-phosphate dehydratase); hisD (Histidinol dehydrogenase); hisG (ATP phosphoribosyltransferase); hisZ (ATP phosphoribosyltransferase regulatory subunit); hisD-2 (Histidinol dehydrogenase); hisC (Histidinol-phosphate aminotransferase)
Histidine metabolism: hisI (Bifunctional phosphoribosyl-AMP cyclohydrolase/phosphoribosyl-ATP pyro); hisF (Imidazole glycerol phosphate synthase cyclase subunit); hisA (1-(5-phosphoribosyl)-5-((5- phosphoribosylamino)methylideneamino)imida); hisH (Imidazole glycerol phosphate synthase subunit HisH); hisB (Imidazoleglycerol-phosphate dehydratase)
Ribosome: rpsO (30S ribosomal protein S15); rpmA (50S ribosomal protein L27); rplU (50S ribosomal protein L21); rpsI (30S ribosomal protein S9); rplM (50S ribosomal protein L13); fusA (Elongation factor G); rpsF (30S ribosomal protein S6); rpsR (30S ribosomal protein S18); rplI (50S ribosomal protein L9); rpsP (30S ribosomal protein S16); rplS (50S ribosomal protein L19)
Mixed, incl. Inorganic diphosphatase activity, and HPr(Ser) kinase/phosphorylase-like, N-terminal domain superfamily: ALS74558.1 (Acetyltransferase); ALS74559.1 (Pyrophosphatase); ALS74560.1 (Hypothetical protein); lgt (Prolipoprotein diacylglyceryl transferase); hprK (Serine kinase)
Mixed, incl. Elongation Factor G, domain II, and Translation elongation factor EF1B/ribosomal protein S6: rpsO (30S ribosomal protein S15); rpsI (30S ribosomal protein S9); rplM (50S ribosomal protein L13); fusA (Elongation factor G); rpsF (30S ribosomal protein S6); rpsP (30S ribosomal protein S16)
Mixed, incl. Regulation of RNA stability, and Phosphotransferase system, HPr serine phosphorylation site: ALS74544.1 (Phosphocarrier protein Chr); whiA (Sporulation regulator WhiA); ALS74546.1 (Hypothetical protein); ALS74547.1 (RNase adaptor protein RapZ); ALS74548.1 (NUDIX hydrolase)
